Ribosome 30S subunit in Tsuneonella mangrovi C9-11

Genome GCF_002269345.1 (Alphaproteobacteria); 21 of 21 orthologous groups present.

- RpsA, Ribosomal protein S1 (COG0539): CJO11_RS02660 (WP_095011323.1, 567 aa)
- RpsB, Ribosomal protein S2 (COG0052): CJO11_RS05880 (WP_095011883.1, 251 aa)
- RpsC, Ribosomal protein S3 (COG0092): CJO11_RS05560 (WP_095011828.1, 231 aa)
- RpsD, Ribosomal protein S4 or related protein (COG0522): CJO11_RS00835 (WP_095011006.1, 204 aa)
- RpsE, Ribosomal protein S5 (COG0098): CJO11_RS05505 (WP_095011817.1, 256 aa)
- RpsF, Ribosomal protein S6 (COG0360): CJO11_RS02520 (WP_095011298.1, 120 aa)
- RpsG, Ribosomal protein S7 (COG0049): CJO11_RS05610 (WP_095011837.1, 156 aa)
- RpsH, Ribosomal protein S8 (COG0096): CJO11_RS05520 (WP_095011820.1, 131 aa)
- RpsI, Ribosomal protein S9 (COG0103): CJO11_RS08900 (WP_095012392.1, 172 aa)
- RpsJ, Ribosomal protein S10 (COG0051): CJO11_RS05595 (WP_034905023.1, 103 aa)
- RpsK, Ribosomal protein S11 (COG0100): CJO11_RS05470 (WP_090478760.1, 129 aa)
- RpsL, Ribosomal protein S12 (COG0048): CJO11_RS05615 (WP_006831873.1, 123 aa)
- RpsM, Ribosomal protein S13 (COG0099): CJO11_RS05475 (WP_095011811.1, 122 aa)
- RpsN, Ribosomal protein S14 (COG0199): CJO11_RS05525 (WP_095011821.1, 101 aa)
- RpsO, Ribosomal protein S15P/S13E (COG0184): CJO11_RS10195 (WP_095012616.1, 89 aa)
- RpsP, Ribosomal protein S16 (COG0228): CJO11_RS02620 (WP_095011318.1, 188 aa)
- RpsQ, Ribosomal protein S17 (COG0186): CJO11_RS05545 (WP_095011825.1, 96 aa)
- RpsR, Ribosomal protein S18 (COG0238): CJO11_RS02525 (WP_095011299.1, 74 aa)
- RpsS, Ribosomal protein S19 (COG0185): CJO11_RS05570 (WP_095011830.1, 91 aa)
- RpsT, Ribosomal protein S20 (COG0268): CJO11_RS03060 (WP_095011391.1, 86 aa)
- RpsU, Ribosomal protein S21 (COG0828): CJO11_RS11235 (WP_095012790.1, 68 aa)
